Organism: Novacetimonas hansenii C110, genome GCF_014843995.1 (Alphaproteobacteria); 17 of 20 orthologous groups of one pathway present.

- PurF, Glutamine phosphoribosylpyrophosphate amidotransferase (COG0034; EC 2.4.2.14): IFJ82_RS15420 (WP_062809753.1, 491 aa)
  5-phospho-beta-D-ribosylamine + L-glutamate + diphosphate = 5-phospho-alpha-D-ribose 1-diphosphate + L-glutamine + H2O
- PurD, Phosphoribosylamine-glycine ligase (COG0151; EC 6.3.4.13): IFJ82_RS15500 (WP_075595677.1, 428 aa)
  5-phospho-beta-D-ribosylamine + glycine + ATP = N(1)-(5-phospho-beta-D-ribosyl)glycinamide + ADP + phosphate + H(+)
- PurN, Folate-dependent phosphoribosylglycinamide formyltransferase (COG0299; EC 2.1.2.2): IFJ82_RS12045 (WP_062808707.1, 208 aa)
  N(1)-(5-phospho-beta-D-ribosyl)glycinamide + (6R)-10-formyltetrahydrofolate = N(2)-formyl-N(1)-(5-phospho-beta-D-ribosyl)glycinamide + (6S)-5,6,7,8-tetrahydrofolate + H(+)
- PurU, Formyltetrahydrofolate hydrolase (COG0788; EC 3.5.1.10): IFJ82_RS04075 (WP_062809407.1, 288 aa)
  (6R)-10-formyltetrahydrofolate + H2O = (6S)-5,6,7,8-tetrahydrofolate + formate + H(+)
- PurL1, Phosphoribosylformylglycinamidine (FGAM) synthase, synthetase domain (COG0046; EC 6.3.5.3): IFJ82_RS07565 (WP_192266165.1, 736 aa)
  N(2)-formyl-N(1)-(5-phospho-beta-D-ribosyl)glycinamide + L-glutamine + ATP + H2O = 2-formamido-N(1)-(5-O-phospho-beta-D-ribosyl)acetamidine + L-glutamate + ADP + phosphate + H(+)
- PurL2, Phosphoribosylformylglycinamidine (FGAM) synthase, glutamine amidotransferase domain (COG0047; EC 6.3.5.3): IFJ82_RS07570 (WP_003620173.1, 233 aa)
  N(2)-formyl-N(1)-(5-phospho-beta-D-ribosyl)glycinamide + L-glutamine + ATP + H2O = 2-formamido-N(1)-(5-O-phospho-beta-D-ribosyl)acetamidine + L-glutamate + ADP + phosphate + H(+)
- PurS, Phosphoribosylformylglycinamidine (FGAM) synthase, PurS subunit (COG1828; EC 6.3.5.3): IFJ82_RS07580 (WP_003620170.1, 81 aa)
  N(2)-formyl-N(1)-(5-phospho-beta-D-ribosyl)glycinamide + L-glutamine + ATP + H2O = 2-formamido-N(1)-(5-O-phospho-beta-D-ribosyl)acetamidine + L-glutamate + ADP + phosphate + H(+)
- PurM, Phosphoribosylaminoimidazole (AIR) synthetase (COG0150; EC 6.3.3.1): IFJ82_RS12040 (WP_192264755.1, 375 aa)
  2-formamido-N(1)-(5-O-phospho-beta-D-ribosyl)acetamidine + ATP = 5-amino-1-(5-phospho-beta-D-ribosyl)imidazole + ADP + phosphate + H(+)
- PurK, Phosphoribosylaminoimidazole carboxylase (NCAIR synthetase) (COG0026; EC 6.3.4.18): IFJ82_RS11920 (WP_192264730.1, 401 aa)
  5-amino-1-(5-phospho-beta-D-ribosyl)imidazole + hydrogencarbonate + ATP = 5-carboxyamino-1-(5-phospho-D-ribosyl)imidazole + ADP + phosphate + 2 H(+)
- PurE, Phosphoribosylcarboxyaminoimidazole (NCAIR) mutase (COG0041; EC 5.4.99.18): IFJ82_RS11915 (WP_048858915.1, 152 aa)
  5-carboxyamino-1-(5-phospho-D-ribosyl)imidazole + H(+) = 5-amino-1-(5-phospho-D-ribosyl)imidazole-4-carboxylate
- PurC, Phosphoribosylaminoimidazole-succinocarboxamide (SAICAR) synthase (COG0152; EC 6.3.2.6): IFJ82_RS07585 (WP_003620169.1, 254 aa)
  5-amino-1-(5-phospho-D-ribosyl)imidazole-4-carboxylate + L-aspartate + ATP = (2S)-2-[5-amino-1-(5-phospho-beta-D-ribosyl)imidazole-4-carboxamido]succinate + ADP + phosphate + 2 H(+)
- PurB, Adenylosuccinate lyase (COG0015; EC 4.3.2.2): IFJ82_RS07595 (WP_003620167.1, 450 aa)
  (1) N(6)-(1,2-dicarboxyethyl)-AMP = fumarate + AMP. (2) (2S)-2-[5-amino-1-(5-phospho-beta-D-ribosyl)imidazole-4-carboxamido]succinate = 5-amino-1-(5-phospho-beta-D-ribosyl)imidazole-4-carboxamide + fumarate
- PurH, Phosphoribosylaminoimidazolecarboxamide formyltransferase (AICAR transformylase) (COG0138; EC 2.1.2.3): IFJ82_RS01095 (WP_003616723.1, 526 aa)
  (6R)-10-formyltetrahydrofolate + 5-amino-1-(5-phospho-beta-D-ribosyl)imidazole-4-carboxamide = 5-formamido-1-(5-phospho-D-ribosyl)imidazole-4-carboxamide + (6S)-5,6,7,8-tetrahydrofolate
- PurA, Adenylosuccinate synthase (COG0104; EC 6.3.4.4): IFJ82_RS12970 (WP_003617967.1, 429 aa)
  IMP + L-aspartate + GTP = N(6)-(1,2-dicarboxyethyl)-AMP + GDP + phosphate + 2 H(+)
- GuaB, IMP dehydrogenase/GMP reductase (COG0516; EC 1.1.1.205): IFJ82_RS06985 (WP_003620379.1, 500 aa)
  IMP + NAD(+) + H2O = XMP + NADH + H(+)
- GuaA1, GMP synthase, glutamine amidotransferase domain (COG0518; EC 6.3.5.2): IFJ82_RS06640 (WP_040510884.1, 536 aa)
  XMP + L-glutamine + ATP + H2O = GMP + L-glutamate + AMP + diphosphate + 2 H(+)
- GuaA2, GMP synthase, PP-ATPase domain/subunit (COG0519; EC 6.3.5.2): IFJ82_RS06640 (WP_040510884.1, 536 aa)
  XMP + L-glutamine + ATP + H2O = GMP + L-glutamate + AMP + diphosphate + 2 H(+)
Not found in this genome: PurT (COG0027), PurP (COG1759), PurO (COG3363)

Pathway or system: Purine biosynthesis.
